Glycolysis in Candidatus Nitrosocosmicus oleophilus MY3

Genome GCF_000802205.1 (Nitrososphaerota); 8 of 18 orthologous groups present.

- OxdD, Oxalate decarboxylase/archaeal phosphoglucose isomerase (COG2140; EC 5.3.1.9): NMY3_RS00515 (WP_196817010.1, 349 aa), NMY3_RS07890 (WP_196818360.1, 388 aa)
- RbsK, 6-phosphofructokinase, ribokinase family (COG0524; EC 2.7.1.11): NMY3_RS10930 (WP_196815890.1, 303 aa), NMY3_RS14740 (WP_196816569.1, 302 aa), NMY3_RS16410 (WP_196816875.1, 461 aa)
- FbaB, Fructose bisphosphate aldolase, class IA (COG1830; EC 4.1.2.13): NMY3_RS10540 (WP_196815819.1, 272 aa), NMY3_RS11280 (WP_196815951.1, 263 aa)
- TpiA, Triosephosphate isomerase (COG0149; EC 5.3.1.1): NMY3_RS09695 (WP_231099989.1, 235 aa)
- GapA, Glyceraldehyde-3-phosphate dehydrogenase (COG0057; EC 1.2.1.12): NMY3_RS12780 (WP_196816232.1, 342 aa), NMY3_RS14690 (WP_196816559.1, 348 aa)
- Pgk, 3-phosphoglycerate kinase (COG0126; EC 2.7.2.3): NMY3_RS13180 (WP_196816295.1, 400 aa)
- ApgM, Phosphoglycerate mutase, BPG-independent, archaeal type (COG3635; EC 5.4.2.12): NMY3_RS10385 (WP_231100009.1, 428 aa)
- Eno, Enolase (COG0148; EC 4.2.1.11): NMY3_RS09320 (WP_196815618.1, 417 aa)
Not found in this genome: Glk (COG0837), Hxk (COG5026), Pgi (COG0166), PfkA (COG0205), Pfk2 (COG4809), Fba (COG0191), Fba1 (COG3588), GpmA (COG0588), GpmI (COG0696), PykF (COG0469)
